Riboflavin metabolism - Achromobacter spanius
KEGG pathway asw00740
Organism: Achromobacter spanius (Prokaryotes > Bacteria > Betaproteobacteria > Achromobacter)
Genes are placed on KEGG's reference pathway by orthology. The organism may not use every step.
Class: Metabolism > Metabolism of cofactors and vitamins

[Riboflavin biosynthesis, plants and bacteria, GTP => riboflavin/FMN/FAD (module M00125, partly present)]
1) GTP => 2,5-Diamino-6-(5-phospho-D-ribosylamino)pyrimidin-4(3H)-one. GTP + 4 H2O <=> Formate + 2,5-Diamino-6-(5-phospho-D-ribosylamino)pyrimidin-4(3H)-one + 2 Orthophosphate (R00425, EC 3.5.4.25). Catalysed by 3,4-dihydroxy 2-butanone 4-phosphate synthase / GTP cyclohydrolase II: ribB (CVS48_11025).
2) 2,5-Diamino-6-(5-phospho-D-ribosylamino)pyrimidin-4(3H)-one => 5-Amino-6-(5'-phosphoribosylamino)uracil. 2,5-Diamino-6-(5-phospho-D-ribosylamino)pyrimidin-4(3H)-one + H2O <=> 5-Amino-6-(5'-phosphoribosylamino)uracil + Ammonia (R03459, EC 3.5.4.26). Catalysed by diaminohydroxyphosphoribosylaminopyrimidine deaminase / 5-amino-6-(5-phosphoribosylamino)uracil reductase: ribD (CVS48_02950).
3) 5-Amino-6-(5'-phosphoribosylamino)uracil => 5-Amino-6-(5'-phospho-D-ribitylamino)uracil. 5-Amino-6-(5'-phospho-D-ribitylamino)uracil + NADP+ <=> 5-Amino-6-(5'-phosphoribosylamino)uracil + NADPH + H+ (R03458, EC 1.1.1.193). Catalysed by diaminohydroxyphosphoribosylaminopyrimidine deaminase / 5-amino-6-(5-phosphoribosylamino)uracil reductase: ribD.
4) 5-Amino-6-(5'-phospho-D-ribitylamino)uracil => 5-Amino-6-(1-D-ribitylamino)uracil. Reaction R07280. No gene is listed for this step.
5) New starting compound: D-Ribulose 5-phosphate => L-3,4-Dihydroxybutan-2-one 4-phosphate. D-Ribulose 5-phosphate <=> L-3,4-Dihydroxybutan-2-one 4-phosphate + Formate (R07281, EC 4.1.99.12). Catalysed by 3,4-dihydroxy 2-butanone 4-phosphate synthase: CVS48_05770; 3,4-dihydroxy 2-butanone 4-phosphate synthase / GTP cyclohydrolase II: ribB.
6) 5-Amino-6-(1-D-ribitylamino)uracil + L-3,4-Dihydroxybutan-2-one 4-phosphate => 6,7-Dimethyl-8-(D-ribityl)lumazine. 5-Amino-6-(1-D-ribitylamino)uracil + L-3,4-Dihydroxybutan-2-one 4-phosphate <=> 6,7-Dimethyl-8-(D-ribityl)lumazine + 2 H2O + Orthophosphate (R04457, EC 2.5.1.78). Catalysed by 6,7-dimethyl-8-ribityllumazine synthase: CVS48_11030.
7) 6,7-Dimethyl-8-(D-ribityl)lumazine => Riboflavin. 2 6,7-Dimethyl-8-(D-ribityl)lumazine <=> Riboflavin + 5-Amino-6-(1-D-ribitylamino)uracil (R00066, EC 2.5.1.9). Catalysed by riboflavin synthase: CVS48_16020.
8) Riboflavin => FMN. ATP + Riboflavin <=> ADP + FMN (R00549, EC 2.7.1.26). Catalysed by riboflavin kinase / FMN adenylyltransferase: CVS48_22245.
9) FMN => FAD. ATP + FMN <=> Diphosphate + FAD (R00161, EC 2.7.7.2). Catalysed by riboflavin kinase / FMN adenylyltransferase: CVS48_22245.

[Further reactions]
Dimethylallyl phosphate + Reduced FMN => Prenylated FMNH2. Dimethylallyl phosphate + Reduced FMN <=> Prenylated FMNH2 + Orthophosphate (R11225, EC 2.5.1.129). Catalysed by flavin prenyltransferase: CVS48_09095.
FMN => Reduced FMN. Reduced FMN + NADP+ <=> FMN + NADPH + H+ (R05706, EC 1.5.1.38). Catalysed by FMN reductase: msuE (CVS48_20905).
Dimethylallyl diphosphate => Dimethylallyl phosphate. Dimethylallyl diphosphate + H2O <=> Dimethylallyl phosphate + Orthophosphate (R12896, EC 3.6.1.-). Catalysed by ADP-ribose diphosphatase: CVS48_22750.
Prenol => Dimethylallyl phosphate. Prenol + ATP <=> Dimethylallyl phosphate + ADP (R12897, EC 2.7.1.-). Catalysed by hydroxyethylthiazole kinase: CVS48_21735.

[Compounds on the reference map, across all species]
FAD; GTP; FMN; D-Ribulose 5-phosphate; Dimethylallyl diphosphate; Riboflavin; Ribitol; Reduced riboflavin; 5-Amino-6-(5'-phosphoribosylamino)uracil; 2,5-Diamino-6-(5-phospho-D-ribosylamino)pyrimidin-4(3H)-one; FADH2; Prenol; Lumichrome; Reduced FMN; Dimethylbenzimidazole; 6,7-Dimethyl-8-(D-ribityl)lumazine; 5-Amino-6-(5'-phospho-D-ribitylamino)uracil; 5-Amino-6-(1-D-ribitylamino)uracil; 7-Hydroxy-6-methyl-8-ribityllumazine; L-3,4-Dihydroxybutan-2-one 4-phosphate; 2-Amino-5-formylamino-6-(5-phospho-D-ribosylamino)pyrimidin-4(3H)-one; 2,5-Diamino-6-(5-phospho-D-ribitylamino)pyrimidin-4(3H)-one; Dimethylallyl phosphate; Prenylated FMNH2

[Related pathways]
Pentose phosphate pathway; Pentose and glucuronate interconversions; Purine metabolism; Porphyrin metabolism; Terpenoid backbone biosynthesis
